Pathway: Tyrosine metabolism - Roseitalea porphyridii
KEGG pathway rpod00350
Organism: Roseitalea porphyridii (Prokaryotes > Bacteria > Alphaproteobacteria > Roseitalea)
Genes are placed on KEGG's reference pathway by orthology. The organism may not use every step.
Class: Metabolism > Amino acid metabolism

## Tyrosine degradation, tyrosine => homogentisate (module M00044, partly present)
1) L-Tyrosine <=> 3-(4-Hydroxyphenyl)pyruvate. L-Tyrosine + 2-Oxoglutarate <=> 3-(4-Hydroxyphenyl)pyruvate + L-Glutamate (R00734, EC 2.6.1.1, 2.6.1.9). Catalysed by aspartate aminotransferase: E0E05_13480, E0E05_14950; histidinol-phosphate aminotransferase: E0E05_05700, E0E05_00585.
2) 3-(4-Hydroxyphenyl)pyruvate => Homogentisate. 3-(4-Hydroxyphenyl)pyruvate + Oxygen <=> Homogentisate + CO2 (R02521, EC 1.13.11.27). Catalysed by 4-hydroxyphenylpyruvate dioxygenase: hppD (E0E05_07815).
3) Homogentisate => 4-Maleylacetoacetate. Homogentisate + Oxygen <=> 4-Maleylacetoacetate (R02519, EC 1.13.11.5). Catalysed by homogentisate 1,2-dioxygenase: E0E05_08100.
4) 4-Maleylacetoacetate <=> 4-Fumarylacetoacetate (R03181, EC 5.2.1.2). Catalysed by maleylacetoacetate isomerase: maiA (E0E05_08140).
5) 4-Fumarylacetoacetate => Acetoacetate + Fumarate. Acetoacetate + Fumarate <=> 4-Fumarylacetoacetate + H2O (R01364, EC 3.7.1.2). Catalysed by fumarylacetoacetate (FAA) hydrolase: E0E05_08110.

## Further reactions
* 2,4-Dihydroxyhept-2-enedioate => Succinate semialdehyde. Succinate semialdehyde + Pyruvate <=> 2,4-Dihydroxyhept-2-enedioate (R01647, EC 4.1.2.52). Catalysed by 4-hydroxy-2-oxoheptanedioate aldolase: E0E05_10370.
* Succinate semialdehyde => Succinate. Succinate semialdehyde + NAD+ + H2O <=> Succinate + NADH + H+ (R00713, EC 1.2.1.16). Catalysed by succinate-semialdehyde dehydrogenase / glutarate-semialdehyde dehydrogenase: E0E05_11010, E0E05_09965, E0E05_03955.
* Succinate semialdehyde => Succinate. Succinate semialdehyde + NADP+ + H2O <=> Succinate + NADPH + H+ (R00714, EC 1.2.1.16, 1.2.1.79). Catalysed by succinate-semialdehyde dehydrogenase / glutarate-semialdehyde dehydrogenase: E0E05_11010, E0E05_09965, E0E05_03955.
* 3,4-Dihydroxyphenylethyleneglycol <=> 3,4-Dihydroxymandelaldehyde. 3,4-Dihydroxyphenylethyleneglycol + NAD+ <=> 3,4-Dihydroxymandelaldehyde + NADH + H+ (R04880, EC 1.1.1.1). Catalysed by S-(hydroxymethyl)glutathione dehydrogenase / alcohol dehydrogenase: E0E05_05595.
